One subsystem of Path2Models BMID000000142439, a genome-scale metabolic model of Pseudomonas poae RE*1-1-14: 9 reactions and 20 genes.
The model assigns no subsystems; reactions are grouped by the KEGG pathway of their KEGG reaction, so a group may be only a fragment of its pathway. Arrows are two-way because the pipeline did not curate directions.

reaction | equation | compartment | EC | gene rule | PMID
R07764 | H2O + (2E)-Octadecenoyl-[acp] <-> 3-Hydroxyoctadecanoyl-[acp] | intracellular | 4.2.1.134 | fabZ [H045_03215] | -
R07763 | H(+) + 3-Oxostearoyl-[acp] + NADPH <-> 3-Hydroxyoctadecanoyl-[acp] + NADP(+) | intracellular | 1.1.1.100 | H045_RS02300 [H045_02315] or H045_RS02305 [H045_02320] or H045_RS07890 [H045_07900] or H045_RS08795 [H045_08855] or H045_RS10100 [H045_10190] or fabG [H045_14595] or H045_RS23000 [H045_22980] or H045_RS23995 [H045_23965] | -
R07759 | H(+) + 3-oxooctadecanoyl-CoA(4-) + NADPH <-> 3-hydroxyoctadecanoyl-CoA(4-) + NADP(+) | intracellular | 1.1.1.-, 1.1.1.211, 1.1.1.330 | H045_RS02300 [H045_02315] or H045_RS02305 [H045_02320] or H045_RS07890 [H045_07900] or H045_RS08795 [H045_08855] or H045_RS10100 [H045_10190] or fabG [H045_14595] or H045_RS23000 [H045_22980] or H045_RS23995 [H045_23965] | -
R07762 | CO(2) + 3-Oxostearoyl-[acp] + holo-[acyl-carrier protein] <-> carboxyacetyl-[acyl-carrier protein] + palmitoyl-[acyl-carrier protein] | intracellular | 2.3.1.179, 2.3.1.199, 2.3.1.41 | fabF [H045_14585] or H045_RS22995 [H045_22975] or fabB [H045_05380] or H045_RS23010 [H045_22990] | -
R07951 | H2O + (2E,6Z,9Z,12Z,15Z,18Z)-Tetracosahexa-2,6,9,12,15,18-enoyl-CoA <-> (6Z,9Z,12Z,15Z,18Z)-3-Hydroxytetracosapenta-6,9,12,15,18-enoyl-CoA | intracellular | 4.2.1.- | fadB [H045_04280] | -
Palmitoyl-CoA hydrolase | H2O + palmitoyl-CoA <-> H(+) + palmitate + CoA | intracellular | 3.1.2.2, 3.1.2.22 | H045_RS20600 [H045_20600] or tesB [H045_17285] or H045_RS04855 [H045_04900] or H045_RS10085 [H045_10175] or fadD1 [H045_15090] or fadD2 [H045_15095] | -
Stearoyl-CoA hydrolase | H2O + stearoyl-CoA(4-) <-> H(+) + CoA + stearate | intracellular | 3.1.2.2, 3.1.2.20 | tesB [H045_17285] or H045_RS04855 [H045_04900] | -
Oleoyl-CoA hydrolase | H2O + oleoyl-CoA(4-) <-> H(+) + CoA + oleate | intracellular | 3.1.2.-, 3.1.2.2, 3.1.2.20 | tesB [H045_17285] or H045_RS04855 [H045_04900] | -
R07935 | H2O + (2E,6Z,9Z,12Z,15Z,18Z,21Z)-Tetracosahepta-2,6,9,12,15,18,21-enoyl- CoA <-> (6Z,9Z,12Z,15Z,18Z,21Z)-3-Hydroxytetracosahexa-6,9,12,15,18,21- enoyl-CoA | intracellular | 4.2.1.-, 4.2.1.74 | fadB [H045_04280] | -

Genes: fabZ, fabF, H045_RS22995, fabB, H045_RS23010, H045_RS02300, H045_RS02305, H045_RS07890, H045_RS08795, H045_RS10100, fabG, H045_RS23000, H045_RS23995, fadB, H045_RS20600, tesB, H045_RS04855, H045_RS10085, fadD1, fadD2

Subsystem: Biosynthesis of unsaturated fatty acids